Fatty acid biosynthesis in Paenibacillus methanolicus

Class: Lipid metabolism. Proteins placed by automatic annotation (unreviewed entries).

Member: enoyl-[acyl-carrier-protein] reductase (NADH) (EC 1.3.1.9); trans-2-enoyl-CoA reductase (NAD(+)) (EC 1.3.1.44). Genes: fabV (BCM02_106246, A0A5S5C6E5), fabV (BCM02_10590, A0A5S5C830)
  a 2,3-saturated acyl-[ACP] + NAD(+) = a (2E)-enoyl-[ACP] + NADH + H(+) [RHEA:10240]
  a 2,3-saturated acyl-CoA + NAD(+) = a (2E)-enoyl-CoA + NADH + H(+) [RHEA:18177]
Member: beta-ketoacyl-[acyl-carrier-protein] synthase III (EC 2.3.1.180); branched-chain beta-ketoacyl-[acyl-carrier-protein] synthase (EC 2.3.1.300). Genes: fabH (BCM02_113197, A0A5S5BSF5), fabH (BCM02_102252, A0A5S5CE82)
  malonyl-[ACP] + acetyl-CoA + H(+) = 3-oxobutanoyl-[ACP] + CO2 + CoA [RHEA:12080]
  2-methylpropanoyl-CoA + malonyl-[ACP] + H(+) = 4-methyl-3-oxopentanoyl-[ACP] + CO2 + CoA [RHEA:42268]
  3-methylbutanoyl-CoA + malonyl-[ACP] + H(+) = 5-methyl-3-oxohexanoyl-[ACP] + CO2 + CoA [RHEA:42272]
  (2S)-2-methylbutanoyl-CoA + malonyl-[ACP] + H(+) = (4S)-4-methyl-3-oxohexanoyl-[ACP] + CO2 + CoA [RHEA:42276]
Member: 3-oxoacyl-[acyl-carrier-protein] reductase (EC 1.1.1.100). Genes: BCM02_102250 (A0A5S5CEY2)
  a (3R)-hydroxyacyl-[ACP] + NADP(+) = a 3-oxoacyl-[ACP] + NADPH + H(+) [RHEA:17397]
Member: beta-ketoacyl-[acyl-carrier-protein] synthase I (EC 2.3.1.41); beta-ketoacyl-[acyl-carrier-protein] synthase II (EC 2.3.1.179). Genes: BCM02_108235 (A0A5S5C2M3), BCM02_102248 (A0A5S5CEB1), BCM02_101744 (A0A5S5CKY1)
  a fatty acyl-[ACP] + malonyl-[ACP] + H(+) = a 3-oxoacyl-[ACP] + holo-[ACP] + CO2 [RHEA:22836]
  (9Z)-hexadecenoyl-[ACP] + malonyl-[ACP] + H(+) = 3-oxo-(11Z)-octadecenoyl-[ACP] + holo-[ACP] + CO2 [RHEA:55040]
Other members. Genes: BCM02_102435 (A0A5S5CFD5), acpP (BCM02_102249, A0A5S5CG75)
